# RNA biosynthesis > DNA-dependent RNA polymerase complexes > RNA polymerase IV complex > subunit NRPD9

Organism: Oryza sativa Japonica Group
Source: MapMan bin assignment (MapMan store resource 541)

Genes assigned to this bin (3):
- LOC4352511 (DNA-directed RNA polymerases II, IV and V subunit 9B)
- LOC4331295 (DNA-directed RNA polymerases II, IV and V subunit 9B)
- LOC4343902 (DNA-directed RNA polymerases II, IV and V subunit 9A)

Identifier: 15.1.4.7
Parent bin: RNA biosynthesis > DNA-dependent RNA polymerase complexes > RNA polymerase IV complex
